Organism: Candidatus Protofrankia datiscae Dg1, genome GCF_000177615.2 (Actinomycetota); 10 of 14 orthologous groups of one pathway present.

- GlnS, Glutamyl-tRNA synthetase (COG0008; EC 6.1.1.17): FSYMDG_RS18575 (WP_013874928.1, 490 aa)
  tRNA(Glu) + L-glutamate + ATP = L-glutamyl-tRNA(Glu) + AMP + diphosphate
- HemA, Glutamyl-tRNA reductase (COG0373; EC 1.2.1.70): FSYMDG_RS19965 (WP_013875197.1, 457 aa)
  (S)-4-amino-5-oxopentanoate + tRNA(Glu) + NADP(+) = L-glutamyl-tRNA(Glu) + NADPH + H(+)
- HemL, Glutamate-1-semialdehyde aminotransferase (COG0001; EC 5.4.3.8): FSYMDG_RS04685 (WP_237702994.1, 456 aa), FSYMDG_RS19920 (WP_013875187.1, 452 aa)
  (S)-4-amino-5-oxopentanoate = 5-aminolevulinate
- HemB, Delta-aminolevulinic acid dehydratase (porphobilinogen synthase) (COG0113; EC 4.2.1.24): FSYMDG_RS19955 (WP_043607201.1, 334 aa)
  2 5-aminolevulinate = porphobilinogen + 2 H2O + H(+)
- HemC, Porphobilinogen deaminase (COG0181; EC 2.5.1.61): FSYMDG_RS10610 (WP_043603433.1, 311 aa)
  4 porphobilinogen + H2O = hydroxymethylbilane + 4 NH4(+)
- HemD, Uroporphyrinogen-III synthase (COG1587; EC 4.2.1.75): FSYMDG_RS19960 (WP_013875196.1, 624 aa)
  hydroxymethylbilane = uroporphyrinogen III + H2O
- HemE, Uroporphyrinogen-III decarboxylase (COG0407; EC 4.1.1.37): FSYMDG_RS08895 (WP_013873220.1, 368 aa)
  uroporphyrinogen III + 4 H(+) = coproporphyrinogen III + 4 CO2
- HemN, Coproporphyrinogen III oxidase, SAM-dependent (COG0635; EC 1.3.98.3): FSYMDG_RS07885 (WP_237703031.1, 392 aa)
  coproporphyrinogen III + 2 S-adenosyl-L-methionine = protoporphyrinogen IX + 2 5'-deoxyadenosine + 2 L-methionine + 2 CO2
- HemY, Protoporphyrinogen IX oxidase (COG1232; EC 1.3.3.4): FSYMDG_RS08900 (WP_013873221.1, 510 aa), FSYMDG_RS09775 (WP_013873361.1, 517 aa), FSYMDG_RS11135 (WP_013873597.1, 499 aa)
  protoporphyrinogen IX + 3 O2 = protoporphyrin IX + 3 H2O2
- HemH, Protoheme ferro-lyase (ferrochelatase) (COG0276; EC 4.99.1.1): FSYMDG_RS08640 (WP_131772388.1, 437 aa)
Not found in this genome: HemF (COG0408), FldA (COG0716), HemJ (COG1981), CysG2 (COG1648)

Pathway or system: Heme biosynthesis.
